Organism: Malus domestica
Source: MapMan bin assignment (PLAZA 5.0)

Pathway (6):
MD00G1138200, MD05G1085000, MD09G1172300, MD13G1155700, MD16G1155400, MD17G1154600

Pathway (19):
MD12G1009200, MD12G1074200, MD04G1005700, MD06G1208200, MD09G1236500, MD17G1048300, MD09G1048100, MD07G1220300, MD04G1129300, MD14G1218600, MD12G1142100, MD14G1006600, MD10G1165000, MD12G1009100, MD02G1318500, MD01G1132500, MD07G1002700, MD17G1266100, MD15G1373300

Pathway (28):
MD01G1046000, MD01G1046100, MD01G1065900, MD01G1115200, MD01G1115600, MD03G1175100, MD03G1217200, MD03G1263200, MD04G1133400, MD05G1185500, MD05G1322300, MD06G1086900, MD06G1177800, MD07G1134700, MD07G1183500, MD08G1220100, MD09G1146400, MD10G1057900, MD10G1173700, MD10G1300300, MD11G1193200, MD11G1234900, MD12G1146200, MD14G1108100, MD14G1184400,
MD15G1305600, MD15G1410300, MD17G1133000

MapMan bin: Protein homeostasis > ubiquitin-proteasome system > N-degron pathways
Identifier: 19.2.1
Parent bin: Protein homeostasis > ubiquitin-proteasome system
Child terms with annotated genes: Protein homeostasis > ubiquitin-proteasome system > N-degron pathways > Ac/N-degron pathway (6); Protein homeostasis > ubiquitin-proteasome system > N-degron pathways > Arg/N-degron pathway (19); Protein homeostasis > ubiquitin-proteasome system > N-degron pathways > Pro/N-degron pathway (28)
